Protein modification > phosphorylation > TKL protein kinase superfamily > RLCK-VIII receptor-like protein kinase families > receptor-like protein kinase (RLCK-VIII-sis)
Solanum tuberosum, MapMan bin assignment (PLAZA 5.0)

Identifier: 18.4.1.38.2
Parent bin: Protein modification > phosphorylation > TKL protein kinase superfamily > RLCK-VIII receptor-like protein kinase families

Genes assigned to this bin (1):
- LOC102582913 (receptor-like serine/threonine-protein kinase NCRK)
